Organism: Oryza sativa ssp. japonica
Source: MapMan bin assignment (PLAZA 5.0)

Genes assigned to this bin (4):
ACS1, LOC107275928, LOC4327307, LOC4336750

MapMan bin: Phytohormone action > ethylene > biosynthesis > 1-aminocyclopropane-1-carboxylate (ACC) synthase
Identifier: 11.5.1.1
Parent bin: Phytohormone action > ethylene > biosynthesis
